Fe-Mo cofactor biosynthesis in Sporomusa ovata

Class: Cofactor biosynthesis. Proteins placed by automatic annotation (unreviewed entries).

Other members. Genes: SpAn4DRAFT_2157 (A0A0U1KVM1), SpAn4DRAFT_2212 (A0A0U1KZY2), SpAn4DRAFT_2214 (A0A0U1KZZ2), SpAn4DRAFT_2220 (A0A0U1KZZ5)
